Pathway: Bacterial chemotaxis - Methanomicrobium antiquum
KEGG pathway manq02030
Organism: Methanomicrobium antiquum (Prokaryotes > Archaea > Methanobacteriota > Methanomicrobium)
Projected from a reference pathway through KEGG orthologs, so not all of it need apply to this organism.
Class: Cellular Processes > Cell motility

## Interactions and regulation (reference wiring, genes placed by orthology)
* Key: -> activation, -| inhibition, => induced expression, =| repressed expression, --- binding, -+- dissociation, ..> indirect effect, -/- lost interaction, ... state change.
* L1994_05170 [cheA]/L1994_07140 [cheA] -> L1994_07130 [cheY]; cheB (phosphorylation)
* cheB -> L1994_10280 [mcp] (demethylation, inhibition)
* L1994_10280 [mcp] -> the complex of L1994_05180 [cheW] group (L1994_05180 [cheW], L1994_05240 [cheW], L1994_08870 [cheW], L1994_09845 [cheW], L1994_09895 [cheW], L1994_10285 [cheW]) + L1994_05170 [cheA]/L1994_07140 [cheA]
* L1994_07130 [cheY] -+- L1994_07145 [cheC]
* L1994_07145 [cheC] --- L1994_07150 [cheD]
* L1994_07150 [cheD] -> L1994_10280 [mcp]
* L1994_04970 [cheR] -> L1994_10280 [mcp] (methylation, inhibition)

## Genes
* L1994_10280: PAS domain-containing methyl-accepting chemotaxis protein [K03406]
* L1994_05170: response regulator [K03407; EC 2.7.13.3]
* L1994_07140: Hpt domain-containing protein [K03407; EC 2.7.13.3]
* L1994_05180: chemotaxis protein CheW [K03408]
* L1994_05240: chemotaxis protein CheW [K03408]
* L1994_08870: chemotaxis protein CheW [K03408]
* L1994_09845: chemotaxis protein CheW [K03408]
* L1994_09895: chemotaxis protein CheW [K03408]
* L1994_10285: chemotaxis protein CheW [K03408]
* L1994_07130: response regulator [K03413]
* L1994_07145: chemotaxis protein CheC [K03410]
* cheB (L1994_07135): chemotaxis-specific protein-glutamate methyltransferase CheB [K03412; EC 3.1.1.61, 3.5.1.44]
* L1994_07150: chemotaxis protein CheD [K03411; EC 3.5.1.44]
* L1994_04970: protein-glutamate O-methyltransferase CheR [K00575; EC 2.1.1.80]
